Type II secretion/Type IV pili in Amylolactobacillus amylophilus DSM 20533 JCM 1125

Genome GCF_001936335.1 (Bacilli); 4 of 27 orthologous groups present.

- GspE, Type II secretion system/type IV pilus assembly ATPase GspE/PulE/PilB (COG2804): LA20533_RS06970 (WP_054745988.1, 322 aa)
- GspF, Type II secretion system/type IV pilus membrane platform protein GspF/PulF/PilC (COG1459): LA20533_RS06975 (WP_056945998.1, 335 aa)
- GspO, Type II secretion system/type IV prepilin peptidase GspO/PulO/PilD (COG1989): LA20533_RS02495 (WP_056946626.1, 237 aa)
- GspO, Type II secretion system/type IV prepilin peptidase GspO/PulO/PilD (COG2165): LA20533_RS06985 (WP_056946000.1, 141 aa), LA20533_RS06995 (WP_056946002.1, 153 aa)
Not found in this genome: EpsS (COG6003), FimT (COG4970), GspC (COG3031), GspD (COG1450), GspL (COG4972), GspM (COG3166), GspN (COG6001), GspS (COG6002), ComE (COG4796), PulJ (COG4795), PilO (COG3167), FimV (COG3170), PilA (COG4969), PilE (COG4968), PilF (COG3063), PilJ (COG6004), PilT (COG2805), PilV (COG4967), PilW (COG4966), PilX (COG4726), PilY1 (COG3419), PilX2 (COG6006), PilY2 (COG6005)
